Pentose phosphate pathway in Sodiomyces alkalinus F11

Class: Carbohydrate degradation. Proteins placed by automatic annotation (unreviewed entries).

Sub-pathway: D-ribose 5-phosphate from D-ribulose 5-phosphate (non-oxidative stage)
Step 1 of 1: ribose-5-phosphate isomerase (EC 5.3.1.6). Genes: SODALDRAFT_269264 (A0A3N2Q556)
  aldehydo-D-ribose 5-phosphate = D-ribulose 5-phosphate [RHEA:14657]

Sub-pathway: D-glyceraldehyde 3-phosphate and beta-D-fructose 6-phosphate from D-ribose 5-phosphate and D-xylulose 5-phosphate (non-oxidative stage)
Step 2 of 3: transaldolase (EC 2.2.1.2). Genes: SODALDRAFT_328706 (A0A3N2PLH4), SODALDRAFT_339810 (A0A3N2PVL2)
  D-sedoheptulose 7-phosphate + D-glyceraldehyde 3-phosphate = D-erythrose 4-phosphate + beta-D-fructose 6-phosphate [RHEA:17053]

Sub-pathway: D-ribulose 5-phosphate from D-glucose 6-phosphate (oxidative stage)
Step 1 of 3: glucose-6-phosphate dehydrogenase (NADP(+)) (EC 1.1.1.49); glucose-6-phosphate dehydrogenase [NAD(P)(+)] (EC 1.1.1.363). Genes: SODALDRAFT_328819 (A0A3N2PMA4)
  D-glucose 6-phosphate + NADP(+) = 6-phospho-D-glucono-1,5-lactone + NADPH + H(+) [RHEA:15841]
Step 2 of 3: 6-phosphogluconolactonase (EC 3.1.1.31). Genes: SODALDRAFT_283251 (A0A3N2PMY9)
  6-phospho-D-glucono-1,5-lactone + H2O = 6-phospho-D-gluconate + H(+) [RHEA:12556]
Step 3 of 3: phosphogluconate dehydrogenase (NADP(+)-dependent, decarboxylating) (EC 1.1.1.44). Genes: SODALDRAFT_196009 (A0A3N2PSB0)
  6-phospho-D-gluconate + NADP(+) = D-ribulose 5-phosphate + CO2 + NADPH [RHEA:10116]

Sub-pathway: D-xylulose 5-phosphate from D-ribulose 5-phosphate (non-oxidative stage)
Step 1 of 1: ribulose-phosphate 3-epimerase (EC 5.1.3.1). Genes: SODALDRAFT_335251 (A0A3N2PRB6)
  D-ribulose 5-phosphate = D-xylulose 5-phosphate [RHEA:13677]
